Autophagy - other - Vigna radiata (mung bean)
KEGG pathway vra04136
Organism: Vigna radiata (mung bean) (Eukaryotes > Plants > Eudicots > Pea family)
Derived from the reference map by orthology, which does not show that the pathway is active here.
Class: Cellular Processes > Transport and catabolism

[Interactions and regulation (reference wiring, genes placed by orthology)]
106759187 [RAPTOR] binds 106777509 [MTOR].
106777509 [MTOR] binds 106776247 [MLST8].
The complex of 106759187 [RAPTOR] + 106777509 [MTOR] + 106776247 [MLST8] inhibits the complex of 106774258 [ULK2] + 106765058 [ATG13]/106774683 [ATG13] + 106768504 [ATG11] + 106765802 [ATG101] by phosphorylation.
The complex of 106759187 [RAPTOR] + 106777509 [MTOR] + 106776247 [MLST8] activates 106774564 [IGBP1].
106774564 [IGBP1] activates 106753258 [PPP2C] group (106753258 [PPP2C], 106757576 [PPP2C], 106768349 [PPP2C], 106768448 [PPP2C], 106772162 [PPP2C]).
106753258 [PPP2C] group inhibits the complex of 106774258 [ULK2] + 106765058 [ATG13]/106774683 [ATG13] + 106768504 [ATG11] + 106765802 [ATG101] by dephosphorylation.
106774258 [ULK2] activates 106765058 [ATG13]/106774683 [ATG13].
106765058 [ATG13]/106774683 [ATG13] binds 106765802 [ATG101] and 106768504 [ATG11].
106768504 [ATG11] binds 106765802 [ATG101].
106777832 [PIK3C3] activates 1-Phosphatidyl-D-myo-inositol by phosphorylation.
106774372 [ATG10L] activates 106772997 [ATG12].
106765216 [ATG5] binds 106772997 [ATG12].
106765751 [ATG16L1] binds the complex of 106772997 [ATG12] + 106765216 [ATG5].
The complex of 106765751 [ATG16L1] + 106772997 [ATG12] + 106765216 [ATG5] indirectly activates 106754116 [GABARAP] group (106754116 [GABARAP], 106754845 [GABARAP], 106766790 [GABARAP], 106769202 [GABARAP], 106775117 [GABARAP]).
The complex of 106765751 [ATG16L1] + 106772997 [ATG12] + 106765216 [ATG5] activates 106756287 [ATG3].
106756287 [ATG3] activates 106754116 [GABARAP] group.
106759605 [ATG4] activates 106754116 [GABARAP] group.
106759605 [ATG4] inhibits the complex of 106754116 [GABARAP] group + Phosphatidylethanolamine.
106776355 [ATG7] activates 106772997 [ATG12] and 106754116 [GABARAP] group.

[Genes]
106759187: regulatory-associated protein of TOR 1 [K07204]
106777509: serine/threonine-protein kinase TOR isoform X2 [K07203; EC 2.7.11.1]
106776247: protein LST8 homolog [K08266]
106774258: serine/threonine-protein kinase ATG1c isoform X1 [K08269; EC 2.7.11.1]
106765058: autophagy-related protein 13a isoform X1 [K08331]
106774683: autophagy-related protein 13b isoform X1 [K08331]
106765802: autophagy-related protein 101 [K19730]
106768504: autophagy-related protein 11 [K08330]
106774564: PP2A regulatory subunit TAP46 [K17606]
106753258: serine/threonine-protein phosphatase PP2A catalytic subunit [K04382; EC 3.1.3.16]
106757576: serine/threonine-protein phosphatase PP2A catalytic subunit [K04382; EC 3.1.3.16]
106768349: serine/threonine-protein phosphatase PP2A catalytic subunit [K04382; EC 3.1.3.16]
106768448: serine/threonine-protein phosphatase PP2A-2 catalytic subunit [K04382; EC 3.1.3.16]
106772162: serine/threonine-protein phosphatase PP2A-4 catalytic subunit-like [K04382; EC 3.1.3.16]
106757759: autophagy-related protein 9 isoform X1 [K17907]
106770307: autophagy-related protein 9 [K17907]
106768169: autophagy-related protein 2 isoform X2 [K17906]
106769129: autophagy-related protein 18b isoform X1 [K17908]
106762347: LOW QUALITY PROTEIN: beclin-1-like protein [K08334]
106777832: phosphatidylinositol 3-kinase, root isoform isoform X1 [K00914; EC 2.7.1.137]
106771141: phosphoinositide 3-kinase regulatory subunit 4 [K08333; EC 2.7.11.1]
106772997: ubiquitin-like protein ATG12 [K08336]
106765216: autophagy protein 5 isoform X1 [K08339]
106765751: autophagy-related protein 16 [K17890]
106776355: ubiquitin-like modifier-activating enzyme atg7 [K08337]
106774372: ubiquitin-like-conjugating enzyme ATG10 [K17888]
106756287: autophagy-related protein 3 isoform X1 [K08343]
106754116: autophagy-related protein 8d isoform X1 [K08341]
106754845: autophagy-related protein 8i [K08341]
106766790: autophagy-related protein 8c isoform X1 [K08341]
106769202: autophagy-related protein 8f-like [K08341]
106775117: autophagy-related protein 8A [K08341]
106759605: cysteine protease ATG4 isoform X1 [K08342; EC 3.4.22.-]
